Pentose phosphate pathway in Acetobacter ghanensis LMG 23848T
Subsystem of EMBL GEMs Acetobacter ghanensis LMG 23848T, a genome-scale metabolic model of Acetobacter ghanensis LMG 23848T. It holds 9 reactions and 9 genes.
The model file names no subsystems; reactions are grouped by the subsystem or pathway that their identifiers have in BiGG, VMH, KEGG or MetaCyc, so a group may be only a fragment of its pathway.

- NADP+ + Beta D glucose 6 phosphate -> 6-phospho-D-glucono-1,5-lactone + H+ + NADPH in the cytosol. Beta-D-Glucose-6-phosphate NADP+ 1-oxoreductase (EC 1.1.1.49), encoded by WP_083503621.1.
- D-Glucose 6-phosphate + NADP+ <-> 6-phospho-D-glucono-1,5-lactone + H+ + NADPH in the cytosol. Glucose 6-phosphate dehydrogenase (EC 1.1.1.49), encoded by WP_083503621.1.
- 6-phospho-D-glucono-1,5-lactone + H2O -> 6-Phospho-D-gluconate + H+ in the cytosol. 6-phosphogluconolactonase (EC 3.1.1.31), encoded by WP_059023865.1 or WP_059024638.1.
- 6-Phospho-D-gluconate + NADP+ -> CO2 + NADPH + D-Ribulose 5-phosphate in the cytosol. Phosphogluconate dehydrogenase (EC 1.1.1.44), encoded by WP_059023180.1.
- D-Ribulose 5-phosphate <-> D-Xylulose 5-phosphate in the cytosol. Ribulose 5-phosphate 3-epimerase (EC 5.1.3.1), encoded by WP_059023495.1.
- Alpha-D-Ribose 5-phosphate + D-Xylulose 5-phosphate <-> Glyceraldehyde 3-phosphate + Sedoheptulose 7-phosphate in the cytosol. Transketolase (EC 2.2.1.1), encoded by WP_059022831.1 or WP_059023182.1.
- Glyceraldehyde 3-phosphate + Sedoheptulose 7-phosphate <-> D-Erythrose 4-phosphate + D-Fructose 6-phosphate in the cytosol. Transaldolase (EC 2.2.1.2), encoded by WP_059023181.1.
- D-Erythrose 4-phosphate + D-Xylulose 5-phosphate <-> D-Fructose 6-phosphate + Glyceraldehyde 3-phosphate in the cytosol. Transketolase (EC 2.2.1.1), encoded by WP_059022831.1 or WP_059023182.1.
- Alpha-D-Ribose 5-phosphate <-> D-Ribulose 5-phosphate in the cytosol. Ribose-5-phosphate isomerase (EC 5.3.1.6), encoded by WP_059023178.1.